tRNA modification in Metabacillus sediminilitoris DSL-17

Genome GCF_009720625.1 (Bacilli); 39 of 67 orthologous groups present.

- DusA, tRNA-dihydrouridine synthase (COG0042; EC 1.3.1.91): GMB29_RS00475 (WP_136358244.1, 333 aa), GMB29_RS01915 (WP_227551698.1, 327 aa)
- MiaA, tRNA A37 N6-isopentenylltransferase MiaA (COG0324; EC 2.5.1.75): GMB29_RS14400 (WP_319941360.1, 312 aa)
- MiaB, tRNA A37 methylthiotransferase MiaB (COG0621; EC 2.8.4.3): GMB29_RS14495 (WP_136354733.1, 508 aa), GMB29_RS19925 (WP_136353304.1, 453 aa)
- TsaB, tRNA A37 threonylcarbamoyladenosine modification protein TsaB (COG1214): GMB29_RS01370 (WP_136358347.1, 229 aa)
- TsaC, tRNA A37 threonylcarbamoyladenosine synthetase subunit TsaC/SUA5/YrdC (COG0009; EC 2.7.7.87): GMB29_RS25670 (WP_136357172.1, 346 aa)
- TsaD, tRNA A37 threonylcarbamoyltransferase TsaD (COG0533; EC 2.3.1.234): GMB29_RS01380 (WP_136358351.1, 340 aa)
- TsaE, tRNA A37 threonylcarbamoyladenosine biosynthesis protein TsaE (COG0802): GMB29_RS01365 (WP_136358345.1, 157 aa)
- TcdA, tRNA A37 threonylcarbamoyladenosine dehydratase (COG1179): GMB29_RS20200 (WP_136351897.1, 255 aa), GMB29_RS24985 (WP_136352244.1, 252 aa)
- Trm11, tRNA G10 N-methylase Trm11 (COG1041; EC 2.1.1.214): GMB29_RS13730 (WP_319941353.1, 319 aa)
- TrmB, tRNA G46 N7-methylase TrmB (COG0220; EC 2.1.1.33): GMB29_RS21210 (WP_136352082.1, 224 aa)
- TrmD, tRNA G37 N-methylase TrmD (COG0336; EC 2.1.1.228): GMB29_RS17520 (WP_136351265.1, 244 aa)
- MnmA, tRNA U34 2-thiouridine synthase MnmA/TrmU, contains the PP-loop ATPase domain (COG0482; EC 2.8.1.13): GMB29_RS20170 (WP_136351892.1, 370 aa)
- MnmE, tRNA U34 5-carboxymethylaminomethyl modifying GTPase MnmE/TrmE (COG0486): GMB29_RS16160 (WP_136358116.1, 1198 aa), GMB29_RS26825 (WP_136356328.1, 461 aa)
- MnmG, tRNA U34 5-carboxymethylaminomethyl modifying enzyme MnmG/GidA (COG0445): GMB29_RS26820 (WP_136356326.1, 629 aa)
- PcnB, tRNA nucleotidyltransferase/poly(A) polymerase (COG0617; EC 2.7.7.72): GMB29_RS16430 (WP_168733738.1, 404 aa)
- QueA, S-adenosylmethionine:tRNA-ribosyltransferase-isomerase (queuine synthetase) (COG0809; EC 2.4.99.17): GMB29_RS20275 (WP_136351911.1, 342 aa)
- QueC, 7-cyano-7-deazaguanine synthase (queuosine biosynthesis) (COG0603; EC 6.3.4.20): GMB29_RS14840 (WP_136356636.1, 220 aa)
- QueD, 6-pyruvoyl-tetrahydropterin synthase (COG0720; EC 4.1.2.50): GMB29_RS14835 (WP_136356634.1, 147 aa)
- QueE, 7-carboxy-7-deazaguanine synthase NrdG/QueE (COG0602; EC:4.3.99.3): GMB29_RS14830 (WP_136356632.1, 242 aa)
- QueFC, NADPH-dependent 7-cyano-7-deazaguanine reductase QueF, C-terminal domain (COG0780; EC 1.7.1.13): GMB29_RS14825 (WP_155443905.1, 165 aa)
- QueG, Epoxyqueuosine reductase QueG (queuosine biosynthesis) (COG1600; EC 1.17.99.6): GMB29_RS03465 (WP_136353431.1, 377 aa)
- SpoU, tRNA G18 (ribose-2'-O)-methylase SpoU (COG0566; EC 2.1.1.34): GMB29_RS00630 (WP_136357956.1, 247 aa), GMB29_RS20715 (WP_136351989.1, 250 aa)
- TadA, tRNA(Arg) A34 adenosine deaminase TadA (COG0590; EC 3.5.4.33): GMB29_RS00130 (WP_136359132.1, 157 aa), GMB29_RS23750 (WP_136352457.1, 153 aa)
- RluF, tRNA(Tyr)-35 pseudouridylate synthase RluF (COG1187): GMB29_RS16810 (WP_136351132.1, 244 aa), GMB29_RS21285 (WP_136352095.1, 242 aa)
- Tgt, Queuine/archaeosine tRNA-ribosyltransferase (COG0343; EC 2.4.2.29): GMB29_RS20270 (WP_136351910.1, 381 aa)
- TilS, tRNA(Ile)-lysidine synthase TilS/MesJ or tRNA-C32 2-thiocytidine synthase TtcA (COG0037; EC 6.3.4.19;EC 2.8.1.-): GMB29_RS00405 (WP_136358222.1, 461 aa)
- TmcAL, tRNA(Met) C34-N4-acetylcytidine synthase TmcAL (COG1323; EC 6.3.4.-): GMB29_RS17985 (WP_136351343.1, 402 aa)
- Trm4, tRNA-C34 or C48 C5-methylase Trm4/Trm9 (COG0144; EC:2.1.1.229;EC 2.1.1.-): GMB29_RS17650 (WP_136351286.1, 447 aa)
- TrmA, tRNA/tmRNA/rRNA uracil-C5-methylase, TrmA/RlmC/RlmD family (COG2265; EC 2.1.1.35;EC 2.1.1.189;EC 2.1.1.190): GMB29_RS01910 (WP_136355747.1, 459 aa), GMB29_RS02415 (WP_136355923.1, 463 aa)
- TrmFO, Folate-dependent tRNA-U54 methylase TrmFO/GidA (COG1206; EC 2.1.1.74): GMB29_RS17465 (WP_136351254.1, 436 aa)
- CmoM, tRNA-U34 5-carboxymethoxyuridine methylase CmoM (COG2227; EC:2.1.1.-): GMB29_RS12145 (WP_136359053.1, 207 aa), GMB29_RS20020 (WP_136353335.1, 250 aa)
- TapT, tRNA-U47 aminocarboxypropyltransferase TapT (COG1187; EC:2.5.1.25): GMB29_RS16810 (WP_136351132.1, 244 aa), GMB29_RS21285 (WP_136352095.1, 242 aa)
- TrmK, tRNA-A22 N1-methylase (COG2384; EC 2.1.1.217): GMB29_RS19795 (WP_136353253.1, 236 aa)
- TrmL, tRNA(Leu) C34 or U34 (ribose-2'-O)-methylase TrmL, contains SPOUT domain (COG0219; EC 2.1.1.207): GMB29_RS03480 (WP_136353437.1, 160 aa)
- TrmN6, tRNA1(Val) A37 N6-methylase TrmN6 (COG4123; EC 2.1.1.223): GMB29_RS00230 (WP_136358162.1, 254 aa)
- TrmR, tRNA 5-hydroxyU34 O-methylase TrmR/YrrM (COG4122; EC 2.1.1.-): GMB29_RS20110 (WP_136351881.1, 214 aa)
- Trm14, tRNA-G6 N2-methylase Trm14 (COG0116; EC 2.1.1.256): GMB29_RS16285 (WP_136351032.1, 381 aa)
- TruA, tRNA-U38,U39,U40 pseudouridine synthase TruA (COG0101; EC 5.4.99.12): GMB29_RS00885 (WP_136357872.1, 246 aa)
- TruB, tRNA-U55 pseudouridine synthase TruB (COG0130; EC 5.4.99.25): GMB29_RS17190 (WP_136351201.1, 306 aa)
Not found in this genome: MiaE (COG4445), Bud32 (COG3642), Pcc1 (COG2892), MnmC (COG4121), CCA1 (COG1746), Cgi121 (COG1617), Gcd14 (COG2519), Pus10 (COG1258), SEN2 (COG1676), SelU (COG2603), Tan1 (COG1818), Thg1 (COG4021), TiaS (COG1571), TmcA (COG1444), Trl1 (COG5324), Trm5 (COG2520), Trm7 (COG0293), TrmJ (COG0565), Dcm (COG0270), CmoB (COG0500), TrmO (COG1720), TrmY (COG1901), Trm1 (COG1867), Trm10 (COG2419), TruD (COG0585), Tyw1 (COG0731), Tyw3 (COG1590),  (COG2117)
